Fatty acid biosynthesis in Fermentimonas caenicola

Class: Lipid metabolism. Proteins placed by automatic annotation (unreviewed entries).

Member: beta-ketoacyl-[acyl-carrier-protein] synthase III (EC 2.3.1.180). Genes: fabH (ING2E5B_1395, A0A098C149)
  malonyl-[ACP] + acetyl-CoA + H(+) = 3-oxobutanoyl-[ACP] + CO2 + CoA [RHEA:12080]
Member: 3-oxoacyl-[acyl-carrier-protein] reductase (EC 1.1.1.100). Genes: fabG (ING2E5B_1118, A0A098BYV7)
  a (3R)-hydroxyacyl-[ACP] + NADP(+) = a 3-oxoacyl-[ACP] + NADPH + H(+) [RHEA:17397]
Member: beta-ketoacyl-[acyl-carrier-protein] synthase I (EC 2.3.1.41); beta-ketoacyl-[acyl-carrier-protein] synthase II (EC 2.3.1.179). Genes: fabF (ING2E5B_2098, A0A098C318)
  a fatty acyl-[ACP] + malonyl-[ACP] + H(+) = a 3-oxoacyl-[ACP] + holo-[ACP] + CO2 [RHEA:22836]
  (9Z)-hexadecenoyl-[ACP] + malonyl-[ACP] + H(+) = 3-oxo-(11Z)-octadecenoyl-[ACP] + holo-[ACP] + CO2 [RHEA:55040]
Other members. Genes: acpP (ING2E5B_2097, A0A098C1P1)
